Protein lipoylation via endogenous pathway in Globisporangium ultimum DAOM BR144

Class: Protein modification. Proteins placed by automatic annotation (unreviewed entries).

Sub-pathway: protein N(6)-(lipoyl)lysine from octanoyl-[acyl-carrier-protein]
Step 2 of 2: lipoyl synthase (EC 2.8.1.8). Genes: PYU1_G014245 (K3XAM6)
  [[Fe-S] cluster scaffold protein carrying a second [4Fe-4S](2+) cluster] + N(6)-octanoyl-L-lysyl-[protein] + 2 oxidized [2Fe-2S]-[ferredoxin] + 2 S-adenosyl-L-methionine + 4 H(+) = [[Fe-S] cluster scaffold protein] + N(6)-[(R)-dihydrolipoyl]-L-lysyl-[protein] + 4 Fe(3+) + 2 hydrogen sulfide + 2 5'-deoxyadenosine + 2 L-methionine + 2 reduced [2Fe-2S]-[ferredoxin] [RHEA:16585]

Not placed at a step:
Other members. Genes: PYU1_G002254 (K3WBB6)
